S-adenosylmethioninamine biosynthesis in Neobacillus thermocopriae

Class: Amine and polyamine biosynthesis. Proteins placed by automatic annotation (unreviewed entries).

Sub-pathway: S-adenosylmethioninamine from S-adenosyl-L-methionine
Step 1 of 1: adenosylmethionine decarboxylase (EC 4.1.1.50). Genes: speH (G4Z05_05900, A0A6B3TRU0), speD (G4Z05_06955, A0A6B3TSF2)
  S-adenosyl-L-methionine + H(+) = S-adenosyl 3-(methylsulfanyl)propylamine + CO2 [RHEA:15981]
